# Novobiocin biosynthesis - Salipiger abyssi
KEGG pathway paby00401
Organism: Salipiger abyssi (Prokaryotes > Bacteria > Alphaproteobacteria > Salipiger)
Genes are placed on KEGG's reference pathway by orthology. The organism may not use every step.
Class: Metabolism > Biosynthesis of other secondary metabolites

Reactions:
  L-Tyrosine <=> 3-(4-Hydroxyphenyl)pyruvate. L-Tyrosine + 2-Oxoglutarate <=> 3-(4-Hydroxyphenyl)pyruvate + L-Glutamate (R00734, EC 2.6.1.1, 2.6.1.9). Catalysed by aspartate aminotransferase: Ga0080574_TMP3364; aspartate aminotransferase: Ga0080574_TMP2692; histidinol-phosphate aminotransferase: Ga0080574_TMP2387, Ga0080574_TMP3516.
  Prephenate => 3-(4-Hydroxyphenyl)pyruvate. Prephenate + NAD+ <=> 3-(4-Hydroxyphenyl)pyruvate + CO2 + NADH + H+ (R01728, EC 1.3.1.12). Catalysed by cyclohexadieny/prephenate dehydrogenase: Ga0080574_TMP2388.
